Propanoate metabolism - Plutella xylostella (diamondback moth)
KEGG pathway pxy00640
Organism: Plutella xylostella (diamondback moth) (Eukaryotes > Animals > Insects > Lepidoptera)
Genes are placed on KEGG's reference pathway by orthology. The organism may not use every step.
Class: Metabolism > Carbohydrate metabolism

## Malonate semialdehyde pathway, propanoyl-CoA => acetyl-CoA (module M00013, complete in this genome)
1) Propanoyl-CoA <=> Propenoyl-CoA. Electron-transferring flavoprotein + Propanoyl-CoA <=> Reduced electron-transferring flavoprotein + Propenoyl-CoA (R04432, EC 1.3.8.1). Catalysed by butyryl-CoA dehydrogenase: Arc42 (105386881). Alternatively: Propanoyl-CoA + Oxygen <=> Propenoyl-CoA + Hydrogen peroxide (R12356, EC 1.3.3.6). Catalysed by acyl-CoA oxidase: LOC105397949 (105397949), LOC105381535 (105381535), Acox3 (105380932), LOC105398034 (105398034), LOC105385488 (105385488).
2) Propenoyl-CoA <=> 3-Hydroxypropionyl-CoA. 3-Hydroxypropionyl-CoA <=> Propenoyl-CoA + H2O (R03045, EC 4.2.1.17). Catalysed by enoyl-CoA hydratase: Echs1 (105393519); enoyl-CoA hydratase / long-chain 3-hydroxyacyl-CoA dehydrogenase: Mtpalpha (105387328).
3) 3-Hydroxypropionyl-CoA => 3-Hydroxypropanoate. 3-Hydroxypropanoate + CoA <=> 3-Hydroxypropionyl-CoA + H2O (R03158, EC 3.1.2.4). Catalysed by 3-hydroxyisobutyryl-CoA hydrolase: LOC105383066 (105383066), Hibch (105397324).
4) 3-Hydroxypropanoate <=> 3-Oxopropanoate. 3-Hydroxypropanoate + NAD+ <=> 3-Oxopropanoate + NADH + H+ (R01608, EC 1.1.1.59). Catalysed by 3-hydroxyisobutyrate/3-hydroxypropionate dehydrogenase: hibadh (105389772).
5) 3-Oxopropanoate => Acetyl-CoA. 3-Oxopropanoate + CoA + NAD+ <=> Acetyl-CoA + CO2 + NADH + H+ (R00705, EC 1.2.1.18, 1.2.1.27). Catalysed by malonate-semialdehyde dehydrogenase (acetylating) / methylmalonate-semialdehyde dehydrogenase: 105385253. Alternatively: 3-Oxopropanoate + CoA + NADP+ <=> Acetyl-CoA + CO2 + NADPH + H+ (R00706, EC 1.2.1.18). Catalysed by malonate-semialdehyde dehydrogenase (acetylating) / methylmalonate-semialdehyde dehydrogenase: 105385253.

## Further reactions
  Propanoyl-CoA <=> Propionyladenylate. Propionyladenylate + CoA <=> AMP + Propanoyl-CoA (R00926, EC 6.2.1.1). Catalysed by acetyl-CoA synthetase: AcCoAS (105398062).
  Propionyladenylate <=> Propanoate. ATP + Propanoate <=> Diphosphate + Propionyladenylate (R01354, EC 6.2.1.1). Catalysed by acetyl-CoA synthetase: AcCoAS.
  Thiamin diphosphate + 2-Oxobutanoate => 2-(alpha-Hydroxypropyl)thiamine diphosphate. 2-Oxobutanoate + Thiamin diphosphate <=> 2-(alpha-Hydroxypropyl)thiamine diphosphate + CO2 (R10996, EC 1.2.4.4). Catalysed by 2-oxoisovalerate dehydrogenase E1 component subunit alpha: BckdhA (105381551); 2-oxoisovalerate dehydrogenase E1 component subunit beta: BckdhB (105386601).
  2-(alpha-Hydroxypropyl)thiamine diphosphate + Enzyme N6-(lipoyl)lysine <=> Enzyme N6-(S-propyldihydrolipoyl)lysine + Thiamin diphosphate (R10997, EC 1.2.4.4). Catalysed by 2-oxoisovalerate dehydrogenase E1 component subunit alpha: BckdhA; 2-oxoisovalerate dehydrogenase E1 component subunit beta: BckdhB.
  Enzyme N6-(S-propyldihydrolipoyl)lysine => Enzyme N6-(dihydrolipoyl)lysine + Propanoyl-CoA. Propanoyl-CoA + Enzyme N6-(dihydrolipoyl)lysine <=> CoA + Enzyme N6-(S-propyldihydrolipoyl)lysine (R10998, EC 2.3.1.168). Catalysed by 2-oxoisovalerate dehydrogenase E2 component (dihydrolipoyl transacylase): Dbct (105389846).
  beta-Alanine <=> 3-Oxopropanoate. beta-Alanine + 2-Oxoglutarate <=> 3-Oxopropanoate + L-Glutamate (R00908, EC 2.6.1.19). Catalysed by 4-aminobutyrate aminotransferase / (S)-3-amino-2-methylpropionate transaminase: Gabat (105395483).
  (S)-Methylmalonate semialdehyde => Propanoyl-CoA. (S)-Methylmalonate semialdehyde + CoA + NAD+ <=> Propanoyl-CoA + CO2 + NADH + H+ (R00935, EC 1.2.1.27). Catalysed by malonate-semialdehyde dehydrogenase (acetylating) / methylmalonate-semialdehyde dehydrogenase: 105385253.
  Succinate <=> Succinyl-CoA. GTP + Succinate + CoA <=> GDP + Orthophosphate + Succinyl-CoA (R00432, EC 6.2.1.4). Catalysed by succinyl-CoA synthetase alpha subunit: LOC105391905 (105391905); succinyl-CoA synthetase beta subunit: ScsbetaG (105398376), ScsbetaA (105388321).
  2-Hydroxybutanoic acid <=> 2-Oxobutanoate. 2-Hydroxybutanoic acid + NAD+ <=> 2-Oxobutanoate + NADH + H+ (R01000, EC 1.1.1.27). Catalysed by L-lactate dehydrogenase: Ldh (105389670).

## Modules complete in this genome
  Malonate semialdehyde pathway, propanoyl-CoA => acetyl-CoA (M00013)
